A KEGG organism pathway
Organism: Polynucleobacter tropicus (Prokaryotes > Bacteria > Betaproteobacteria > Polynucleobacter)
Derived from the reference map by orthology, which does not show that the pathway is active here.

Genes:
DCO17_00400: preprotein translocase subunit SecY [K03076]
DCO17_00235: preprotein translocase subunit SecE [K03073]
DCO17_04755: preprotein translocase subunit SecG [K03075]
secD (DCO17_08960): protein translocase subunit SecD [K03072]
DCO17_08965: protein translocase subunit SecF [K03074]
DCO17_08955: preprotein translocase subunit YajC [K03210]
DCO17_10370: membrane protein insertase YidC [K03217]
DCO17_00915: preprotein translocase subunit SecA [K03070; EC 7.4.2.8]
DCO17_09685: protein-export chaperone SecB [K03071]
DCO17_01045: signal recognition particle protein [K03106; EC 3.6.5.4]
ffs (DCO17_06615): signal recognition particle sRNA small type [K01983]
DCO17_09600: signal recognition particle-docking protein FtsY [K03110]
DCO17_00620: twin-arginine translocase subunit TatA [K03116]
DCO17_00625: twin-arginine translocase subunit TatB [K03117]
tatC (DCO17_00630): twin-arginine translocase subunit TatC [K03118]
lepB (DCO17_02120): signal peptidase I [K03100; EC 3.4.21.89]
DCO17_08720: signal peptidase II [K03101; EC 3.4.23.36]

The pathway described above: Protein export - Polynucleobacter tropicus
KEGG pathway ptrp03060
Class: Genetic Information Processing > Folding, sorting and degradation

The protein export is the active transport of proteins from the cytoplasm to the exterior of the cell, or to the periplasmic compartment in Gram-negative bacteria. The sec dependent pathway is the general protein export system that transports newly synthesized proteins into or across the cell membrane. The translocation channel is formed from a conserved trimeric membrane protein complex, called the Sec61/SecY complex. The twin-arginine translocation (Tat) pathway is another protein transport system that transports folded proteins in bacteria, archaea, and chloroplasts. Many Tat systems comprise three functionally different membrane proteins, TatA, TatB, and TatC, but TatA and TatE seem to have overlapping functions, with TatA having by far the more important role.
